Pathway: Benzoate degradation - Serratia bockelmannii K-L0007
KEGG pathway sboc00362
Organism: Serratia bockelmannii K-L0007
The steps and any description are KEGG's general ones. This genome's genes are matched to them by orthology.
Only part of this genome's gene assignments is listed here.
Class: Metabolism > Xenobiotics biodegradation and metabolism

Reactions:
* Cyclohexane-1-carboxylate => trans-4-Hydroxycyclohexanecarboxylate. Cyclohexane-1-carboxylate + 2 Reduced ferredoxin + Oxygen + 2 H+ <=> trans-4-Hydroxycyclohexanecarboxylate + 2 Oxidized ferredoxin + H2O (R13327, EC 1.14.15.40). Catalysed by ferredoxin, 2Fe-2S: fdx (ACSJLU_003751).
* 3-Oxoadipyl-CoA => Succinyl-CoA + Acetyl-CoA. Succinyl-CoA + Acetyl-CoA <=> CoA + 3-Oxoadipyl-CoA (R00829, EC 2.3.1.16). Catalysed by acetyl-CoA acyltransferase: fadA (ACSJLU_000258), fadI (ACSJLU_003498).
* 3-Hydroxypimeloyl-CoA => 3-Oxopimeloyl-CoA. 3-Hydroxypimeloyl-CoA + NAD+ <=> 3-Oxopimeloyl-CoA + NADH + H+ (R05305, EC 1.1.1.35). Catalysed by 3-hydroxyacyl-CoA dehydrogenase / enoyl-CoA hydratase / 3-hydroxybutyryl-CoA epimerase: fadJ (ACSJLU_003497); 3-hydroxyacyl-CoA dehydrogenase / enoyl-CoA hydratase / 3-hydroxybutyryl-CoA epimerase / enoyl-CoA isomerase: fadB (ACSJLU_000259).
* 3-Oxopimeloyl-CoA => Glutaryl-CoA. 3-Oxopimeloyl-CoA + CoA <=> Glutaryl-CoA + Acetyl-CoA (R05586, EC 2.3.1.16). Catalysed by acetyl-CoA acyltransferase: fadA, fadI.
* Crotonoyl-CoA => (S)-3-Hydroxybutanoyl-CoA. (S)-3-Hydroxybutanoyl-CoA <=> Crotonoyl-CoA + H2O (R03026, EC 4.2.1.17). Catalysed by 3-hydroxyacyl-CoA dehydrogenase / enoyl-CoA hydratase / 3-hydroxybutyryl-CoA epimerase: fadJ; 3-hydroxyacyl-CoA dehydrogenase / enoyl-CoA hydratase / 3-hydroxybutyryl-CoA epimerase / enoyl-CoA isomerase: fadB.
* Acetoacetyl-CoA => Acetyl-CoA. 2 Acetyl-CoA <=> CoA + Acetoacetyl-CoA (R00238, EC 2.3.1.16). Catalysed by acetyl-CoA acyltransferase: fadA, fadI.
